Glyoxylate Metabolism in Brevibacillus massiliensis
Subsystem of EMBL GEMs Brevibacillus massiliensis, a genome-scale metabolic model of Brevibacillus massiliensis. It holds 3 reactions and 2 genes.
The model file names no subsystems; reactions are grouped by the subsystem or pathway that their identifiers have in BiGG, VMH, KEGG or MetaCyc, so a group may be only a fragment of its pathway.

1. Glycerate kinase (GLYCK), EC 2.7.1.31
   ATP + (R)-Glycerate => 3-Phospho-D-glycerate + ADP + H+  (cytosol)
   Genes: WP_019120663.1

2. Glycolate dehydrogenase (NAD) (GLYCLTDx), EC 1.1.1.79
   Glyoxylate + H+ + NADH => Glycolate + NAD+  (cytosol)
   Genes: WP_019120757.1

3. Glycolate dehydrogenase (NADP) (GLYCLTDy), EC 1.1.1.79
   Glyoxylate + H+ + NADPH => Glycolate + NADP+  (cytosol)
   Genes: WP_019120757.1